Pantothenate and CoA biosynthesis in Ciona intestinalis
Subsystem of Path2Models BMID000000140496, a genome-scale metabolic model of Ciona intestinalis. It holds 15 reactions and 10 genes.
The model assigns no subsystems; reactions are grouped by the KEGG pathway of their KEGG reaction, so a group may be only a fragment of its pathway. Arrows are two-way because the pipeline did not curate directions.

1. 5,6-Dihydrouracil:NADP+ oxidoreductase, EC 1.3.1.1, 1.3.1.2
   H(+) + uracil + NADPH <-> NADP(+) + 5,6-dihydrouracil  (intracellular)
   Genes: LOC100175681

2. 5,6-Dihydrouracil:NAD+ oxidoreductase, EC 1.3.1.1
   H(+) + NADH(2-) + uracil <-> 5,6-dihydrouracil + NAD(+)  (intracellular)
   Genes: LOC100175681

3. N-Carbamoyl-beta-alanine amidohydrolase, EC 3.5.1.6
   2 H(+) + H2O + N-carbamoyl-beta-alaninate <-> CO(2) + beta-alanine zwitterion + NH4(+)  (intracellular)
   Genes: LOC100187207

4. L-aspartate 1-carboxy-lyase (beta-alanine-forming), EC 4.1.1.11, 4.1.1.15
   H(+) + L-aspartate(1-) <-> CO(2) + beta-alanine zwitterion  (intracellular)
   Genes: gad

5. N-[(R)-4'-Phosphopantothenoyl]-L-cysteine carboxy-lyase, EC 4.1.1.36
   H(+) + N-[(R)-4-phosphonatopantothenoyl]-L-cysteinate <-> CO(2) + D-pantetheine 4'-phosphate  (intracellular)
   Genes: LOC100175202

6. Dephospho-CoA nucleotidohydrolase, EC 3.6.1.9
   H2O + 3'-dephospho-CoA(2-) <-> 2 H(+) + AMP + D-pantetheine 4'-phosphate  (intracellular)
   Genes: LOC100175017 or LOC100184845

7. ATP:pantothenate 4'-phosphotransferase, EC 2.7.1.33, 2.7.1.34
   H(+) + D-pantetheine 4'-phosphate + ADP <-> pantetheine + ATP  (intracellular)
   Genes: LOC100183199

8. ATP:pantetheine-4'-phosphate adenylyltransferase, EC 2.7.7.3
   H(+) + ATP + D-pantetheine 4'-phosphate <-> diphosphate(3-) + 3'-dephospho-CoA(2-)  (intracellular)
   Genes: LOC100184845 or LOC100175017

9. ATP:dephospho-CoA 3'-phosphotransferase, EC 2.7.1.24
   H(+) + CoA + ADP <-> ATP + 3'-dephospho-CoA(2-)  (intracellular)
   Genes: LOC100184845

10. (R)-4'-Phosphopantothenate:L-cysteine ligase, EC 6.3.2.5
   H(+) + diphosphate(3-) + AMP + N-[(R)-4-phosphonatopantothenoyl]-L-cysteinate <-> ATP + (R)-4'-phosphopantothenate + L-cysteine zwitterion  (intracellular)
   Genes: LOC100187386

11. (R)-4'-Phosphopantothenate:L-cysteine ligase, EC 6.3.2.5
   (R)-4'-phosphopantothenate + L-cysteine zwitterion + CTP(3-) <-> H(+) + diphosphate(3-) + CMP + N-[(R)-4-phosphonatopantothenoyl]-L-cysteinate  (intracellular)
   Genes: LOC100187386

12. ATP:pantothenate 4'-phosphotransferase, EC 2.7.1.33
   H(+) + N-[(R)-4-phosphonatopantothenoyl]-L-cysteinate + ADP <-> ATP + N-[(R)-pantothenoyl]-L-cysteinate  (intracellular)
   Genes: LOC100183199

13. ATP:pantothenate 4'-phosphotransferase, EC 2.7.1.33
   H(+) + (R)-4'-phosphopantothenate + ADP <-> ATP + (R)-pantothenate  (intracellular)
   Genes: LOC100183199

14. L-Valine:2-oxoglutarate aminotransferase, EC 2.6.1.42, 2.6.1.6
   3-methyl-2-oxobutanoate + L-glutamate <-> L-valine zwitterion + 2-oxoglutarate  (intracellular)
   Genes: LOC100183647

15. CoA:apo-[acyl-carrier-protein] pantetheinephosphotransferase, EC 2.7.8.-, 2.7.8.7
   CoA + apo-[acyl-carrier protein] <-> adenosine 3',5'-bisphosphate + holo-[acyl-carrier protein]  (intracellular)
   Genes: LOC100175821